MapMan bin: RNA biosynthesis > transcriptional regulation > C2C2 transcription factor superfamily > transcription factor (BBX-CO)
Species: Cucumis sativus L.
Database: MapMan bin assignment (PLAZA 5.0)
Identifier: 15.5.1.2
Parent bin: RNA biosynthesis > transcriptional regulation > C2C2 transcription factor superfamily

Genes assigned to this bin (13):
- CsaV3_5G034320
- CsaV3_1G031230
- CsaV3_6G009750
- CsaV3_5G026860
- CsaV3_4G002870
- CsaV3_2G032640
- CsaV3_7G002350
- CsaV3_5G034710
- CsaV3_2G008220
- CsaV3_1G003800
- CsaV3_1G036580
- CsaV3_2G008720
- CsaV3_6G003540
